Polypeptide chain elongation in Cutaneotrichosporon oleaginosum

Class: Protein biosynthesis. Proteins placed by automatic annotation (unreviewed entries).

Member. Genes: CC85DRAFT_288072 (A0A0J0XFP0)
  ATP + H2O = ADP + phosphate + H(+) [RHEA:13065]
Other members. Genes: MEF1 (CC85DRAFT_310449, A0A0J1BCF9)
